Organism: Arenimonas caeni. Proteins placed by automatic annotation (unreviewed entries).

Sub-pathway: UDP from UMP (UMPK route)
Step 1 of 1: UMP kinase (EC 2.7.4.22). Genes: pyrH (C6N40_05950, A0A2P6M9T7)
  UMP + ATP = UDP + ADP [RHEA:24400]

Sub-pathway: CTP from UDP
Step 2 of 2: CTP synthase (glutamine hydrolyzing) (EC 6.3.4.2). Genes: pyrG (C6N40_00710, A0A2P6MCG7)
  UTP + L-glutamine + ATP + H2O = CTP + L-glutamate + ADP + phosphate + 2 H(+) [RHEA:26426]
  UTP + NH4(+) + ATP = CTP + ADP + phosphate + 2 H(+) [RHEA:16597]
  L-glutamine + H2O = L-glutamate + NH4(+) [RHEA:15889]

Pathway: CTP biosynthesis via de novo pathway (pyrimidine metabolism) in Arenimonas caeni.
